Organism: Rattus norvegicus (translated from human by orthology)
Evidence: text mining, prediction, high-throughput screens or automatic expansion of pathway diagrams; not curated as such by hand

Text-mined or predicted regulation:
- Phosphorylation at Thr145 by Zgpat [REACH, Sparser; PMID 15001356]; Hgf [Sparser; PMID 27138567]; Dipk2a [Sparser; PMID 12119358]; A0A0G2K2H2 [Sparser; PMID 34069970]; Dyrk1b [PhosphoNetworks]; Akt3 [Reactome]
- Phosphorylation at Ser146 by Hemgn [REACH; PMID 26910843]; Prkcd [REACH, Sparser; PMID 22216119]; Rps6ka3 [Sparser; PMID 24136223]

Target: Cdkn1a
Identifier: Q64315